Polypeptide chain elongation in Agromyces badenianii

Class: Protein biosynthesis. Proteins placed by automatic annotation (unreviewed entries).

Other members. Genes: efp (DCE93_08155, A0A2S0WWB5)
